Organism: Kinneretia aquatilis. Proteins placed by automatic annotation (unreviewed entries).

Sub-pathway: succinyl-CoA from propanoyl-CoA
Step 1 of 3: propionyl-CoA carboxylase (EC 6.4.1.3). Genes: C1O66_05190 (A0A2N8KU55)
  propanoyl-CoA + hydrogencarbonate + ATP = (S)-methylmalonyl-CoA + ADP + phosphate + H(+) [RHEA:23720]
  butanoyl-CoA + hydrogencarbonate + ATP = (2S)-ethylmalonyl-CoA + ADP + phosphate + H(+) [RHEA:59520]

Pathway: propanoyl-CoA degradation (metabolic intermediate metabolism) in Kinneretia aquatilis.
